One subsystem of EMBL GEMs Chroogloeocystis siderophila 5 2 s c 1, a genome-scale metabolic model of Chroogloeocystis siderophila 5 2 s c 1: 3 reactions and 2 genes.
The model file names no subsystems; reactions are grouped by the subsystem or pathway that their identifiers have in BiGG, VMH, KEGG or MetaCyc, so a group may be only a fragment of its pathway.

1. Ferredoxin NADPH linked hydrogenase
   2 H2 + NADP+ + Ferredoxin (oxidized form 4:2) ⇌ 3 H+ + NADPH + Ferredoxin (reduced form 4:2)  (cytosol)

2. Rubredoxin oxidoreductase
   NADH + 2 Rubredoxin oxidized → H+ + NAD+ + 2 Rubredoxin reduced  (cytosol)
   Genes: WP_015188881.1 and WP_073548694.1

3. Rubredoxin oxygen reductase
   4 H+ + O2 + 4 Rubredoxin reduced → 2 H2O + 4 Rubredoxin oxidized  (cytosol)

Genes: WP_015188881.1, WP_073548694.1

Subsystem: Energy Metabolism